2-deoxy-D-ribose 1-phosphate degradation in Corynebacterium canis

Class: Carbohydrate degradation. Proteins placed by automatic annotation (unreviewed entries).

Sub-pathway: D-glyceraldehyde 3-phosphate and acetaldehyde from 2-deoxy-alpha-D-ribose 1-phosphate
Step 2 of 2: deoxyribose-phosphate aldolase (EC 4.1.2.4). Genes: deoC (FRX94_02705, A0A5C5UR62)
  2-deoxy-D-ribose 5-phosphate = D-glyceraldehyde 3-phosphate + acetaldehyde [RHEA:12821]
